# Protein modification > lipidation > glycophosphatidylinositol (GPI) anchor addition > GPI pre-assembly > phosphoethanolamine transferase-II (PIG-F)

Organism: Arabidopsis thaliana
Source: MapMan bin assignment (MapMan store resource 532)

Genes assigned to this bin (1):
- AT1G16040 (phosphatidylinositol-glycan biosynthesis class F-like protein)

Identifier: 18.3.4.1.7
Parent bin: Protein modification > lipidation > glycophosphatidylinositol (GPI) anchor addition > GPI pre-assembly
